A KEGG organism pathway
Organism: Thioclava electrotropha (Prokaryotes > Bacteria > Alphaproteobacteria > Thioclava)
Derived from the reference map by orthology, which does not show that the pathway is active here.

Reaction sequence 1 (genes listed for only part of it):
1) Pyruvate => (R)-2-Methylmalate. Reaction R07399. No gene is listed for this step.
2) (R)-2-Methylmalate <=> 2-Methylmaleate. (R)-2-Methylmalate <=> 2-Methylmaleate + H2O (R03896, EC 4.2.1.35). Catalysed by 3-isopropylmalate/(R)-2-methylmalate dehydratase large subunit: leuC (AKL02_020350); 3-isopropylmalate/(R)-2-methylmalate dehydratase small subunit: leuD (AKL02_020355).
3) 2-Methylmaleate <=> D-erythro-3-Methylmalate. 2-Methylmaleate + H2O <=> D-erythro-3-Methylmalate (R03898, EC 4.2.1.35). Catalysed by 3-isopropylmalate/(R)-2-methylmalate dehydratase large subunit: leuC; 3-isopropylmalate/(R)-2-methylmalate dehydratase small subunit: leuD.
4) D-erythro-3-Methylmalate <=> 2-Oxobutanoate. 2-Oxobutanoate + CO2 + NADH + H+ <=> D-erythro-3-Methylmalate + NAD+ (R00994, EC 1.1.1.85). Catalysed by 3-isopropylmalate dehydrogenase: leuB (AKL02_020380).

Further reactions:
- Pyruvate => (S)-2-Acetolactate. (S)-2-Acetolactate + CO2 <=> 2 Pyruvate (R00226, EC 2.2.1.6). Catalysed by acetolactate synthase I/II/III large subunit: AKL02_008395, AKL02_013530; acetolactate synthase I/III small subunit: ilvN (AKL02_013535).
- Propanoyl-CoA + Glyoxylate <=> L-erythro-3-Methylmalyl-CoA (R00934, EC 4.1.3.24). Catalysed by malyl-CoA/(S)-citramalyl-CoA lyase: AKL02_016915.
- L-erythro-3-Methylmalyl-CoA <=> 2-Methylfumaryl-CoA. L-erythro-3-Methylmalyl-CoA <=> 2-Methylfumaryl-CoA + H2O (R05076, EC 4.2.1.148). Catalysed by 2-methylfumaryl-CoA hydratase: AKL02_005540.
- Itaconate <=> Itaconyl-CoA. ATP + Itaconate + CoA <=> ADP + Orthophosphate + Itaconyl-CoA (R02404, EC 6.2.1.5). Catalysed by succinyl-CoA synthetase alpha subunit: sucD (AKL02_005490); succinyl-CoA synthetase beta subunit: sucC (AKL02_005495).
- (3S)-Citramalyl-CoA <=> Pyruvate. (3S)-Citramalyl-CoA <=> Acetyl-CoA + Pyruvate (R00237, EC 4.1.3.25). Catalysed by malyl-CoA/(S)-citramalyl-CoA lyase: AKL02_016915.

The pathway described above: C5-Branched dibasic acid metabolism - Thioclava electrotropha
KEGG pathway tec00660
Class: Metabolism > Carbohydrate metabolism
